Lipoprotein biosynthesis (diacylglyceryl transfer) in Clostridium porci

Class: Protein modification. Proteins placed by automatic annotation (unreviewed entries).

Member: phosphatidylglycerol--prolipoprotein diacylglyceryl transferase (EC 2.5.1.145). Genes: lgt (FYJ39_00390, A0A7X2NHL7)
  L-cysteinyl-[prolipoprotein] + a 1,2-diacyl-sn-glycero-3-phospho-(1'-sn-glycerol) = an S-1,2-diacyl-sn-glyceryl-L-cysteinyl-[prolipoprotein] + sn-glycerol 1-phosphate + H(+) [RHEA:56712]
